Pathway: Pyruvate metabolism - Folsomia candida
KEGG pathway fcd00620
Organism: Folsomia candida (Eukaryotes > Animals > other Arthropods > Springtails)
Derived from the reference map by orthology, which does not show that the pathway is active here.
Class: Metabolism > Carbohydrate metabolism

[Pyruvate oxidation, pyruvate => acetyl-CoA (module M00307, complete in this genome)]
1. Pyruvate + Thiamin diphosphate => 2-(alpha-Hydroxyethyl)thiamine diphosphate. Pyruvate + Thiamin diphosphate <=> 2-(alpha-Hydroxyethyl)thiamine diphosphate + CO2 (R00014, EC 1.2.4.1). Catalysed by pyruvate dehydrogenase E1 component subunit alpha: 110842673; pyruvate dehydrogenase E1 component subunit beta: Pdhb (110859248).
2. 2-(alpha-Hydroxyethyl)thiamine diphosphate + Enzyme N6-(lipoyl)lysine <=> [Dihydrolipoyllysine-residue acetyltransferase] S-acetyldihydrolipoyllysine + Thiamin diphosphate (R03270, EC 1.2.4.1). Catalysed by pyruvate dehydrogenase E1 component subunit alpha: 110842673; pyruvate dehydrogenase E1 component subunit beta: Pdhb.
3. [Dihydrolipoyllysine-residue acetyltransferase] S-acetyldihydrolipoyllysine <=> Acetyl-CoA + Enzyme N6-(dihydrolipoyl)lysine. Acetyl-CoA + Enzyme N6-(dihydrolipoyl)lysine <=> CoA + [Dihydrolipoyllysine-residue acetyltransferase] S-acetyldihydrolipoyllysine (R02569, EC 2.3.1.12). Catalysed by pyruvate dehydrogenase E2 component (dihydrolipoyllysine-residue acetyltransferase): muc (110845440).
Alternative to steps 1-3: Pyruvate => Acetyl-CoA. Pyruvate + CoA + NAD+ <=> Acetyl-CoA + CO2 + NADH + H+ (R00209, EC 1.2.1.104). Catalysed by pyruvate dehydrogenase E1 component subunit alpha: 110842673; pyruvate dehydrogenase E1 component subunit beta: Pdhb; dihydrolipoyl dehydrogenase: 110853637; pyruvate dehydrogenase E2 component (dihydrolipoyllysine-residue acetyltransferase): muc.
4. Enzyme N6-(dihydrolipoyl)lysine <=> Enzyme N6-(lipoyl)lysine. Enzyme N6-(dihydrolipoyl)lysine + NAD+ <=> Enzyme N6-(lipoyl)lysine + NADH + H+ (R07618, EC 1.8.1.4). Catalysed by dihydrolipoyl dehydrogenase: 110853637.

[Further reactions]
(S)-Malate <=> Pyruvate + CO2. (S)-Malate + NADP+ <=> Pyruvate + CO2 + NADPH + H+ (R00216, EC 1.1.1.40). Catalysed by malate dehydrogenase (oxaloacetate-decarboxylating)(NADP+): 110852945, 110853736.
Oxaloacetate <=> (S)-Malate. (S)-Malate + NAD+ <=> Oxaloacetate + NADH + H+ (R00342, EC 1.1.1.37). Catalysed by malate dehydrogenase: Mdh1 (110845081); malate dehydrogenase: 110843629, 110849775, 110854771, Mdh2 (110857035).
Phosphoenolpyruvate => Pyruvate. ATP + Pyruvate <=> ADP + Phosphoenolpyruvate (R00200, EC 2.7.1.40). Catalysed by pyruvate kinase: 110848777.
Acetyl phosphate => Acetate. Acetyl phosphate + H2O <=> Acetate + Orthophosphate (R00317, EC 3.6.1.7). Catalysed by acylphosphatase: 110844504, 110855942, 110859967.
Acetate <=> Acetyl adenylate. ATP + Acetate <=> Diphosphate + Acetyl adenylate (R00316, EC 6.2.1.1). Catalysed by acetyl-CoA synthetase: 110844675, AcCoAS (110853519).
Acetyl adenylate <=> Acetyl-CoA. Acetyl adenylate + CoA <=> AMP + Acetyl-CoA (R00236, EC 6.2.1.1). Catalysed by acetyl-CoA synthetase: 110844675, AcCoAS.
Acetyl-CoA => Acetoacetyl-CoA. 2 Acetyl-CoA <=> CoA + Acetoacetyl-CoA (R00238, EC 2.3.1.9). Catalysed by acetyl-CoA C-acetyltransferase: Acat1 (110842420), Acat2 (110858058).
Pyruvate => Oxaloacetate. ATP + Pyruvate + HCO3- <=> ADP + Orthophosphate + Oxaloacetate (R00344, EC 6.4.1.1). Catalysed by pyruvate carboxylase: 110843194, 110857694.
Acetyl-CoA => Malonyl-CoA. ATP + Acetyl-CoA + HCO3- <=> ADP + Orthophosphate + Malonyl-CoA (R00742, EC 6.4.1.2). Catalysed by acetyl-CoA carboxylase / biotin carboxylase 1: ACC (110850598).
Phosphoenolpyruvate => Pyruvate. Nucleoside triphosphate + Pyruvate <=> NDP + Phosphoenolpyruvate (R02320, EC 2.7.1.40). Catalysed by pyruvate kinase: 110848777.
Oxaloacetate <=> Phosphoenolpyruvate. GTP + Oxaloacetate <=> GDP + Phosphoenolpyruvate + CO2 (R00431, EC 4.1.1.32). Catalysed by phosphoenolpyruvate carboxykinase (GTP): 110847440.
Oxaloacetate <=> Phosphoenolpyruvate. ITP + Oxaloacetate <=> IDP + Phosphoenolpyruvate + CO2 (R00726, EC 4.1.1.32). Catalysed by phosphoenolpyruvate carboxykinase (GTP): 110847440.
(S)-Malate <=> Fumarate. (S)-Malate <=> Fumarate + H2O (R01082, EC 4.2.1.2). Catalysed by fumarate hydratase, class II: 110858721.
(S)-Lactate <=> Pyruvate. (S)-Lactate + NAD+ <=> Pyruvate + NADH + H+ (R00703, EC 1.1.1.27). Catalysed by L-lactate dehydrogenase: 110842937.
Ethanol <=> Acetaldehyde. Ethanol + NADP+ <=> Acetaldehyde + NADPH + H+ (R00746, EC 1.1.1.2). Catalysed by alcohol dehydrogenase (NADP+): 110843489, 110846355, 110859877, 110862703, 110863163.
Acetaldehyde <=> Acetate. Acetaldehyde + NAD+ + H2O <=> Acetate + NADH + H+ (R00710, EC 1.2.1.3). Catalysed by aldehyde dehydrogenase (NAD+): Aldh (110848255), 110855964, 110862347, 110863339; aldehyde dehydrogenase family 7 member A1: Aldh7A1 (110857963).
Ethanol <=> Acetaldehyde. Ethanol + NAD+ <=> Acetaldehyde + NADH + H+ (R00754, EC 1.1.1.1). Catalysed by S-(hydroxymethyl)glutathione dehydrogenase / alcohol dehydrogenase: Fdh (110856129).
(R)-S-Lactoylglutathione => (R)-Lactate. (R)-S-Lactoylglutathione + H2O <=> Glutathione + (R)-Lactate (R01736, EC 3.1.2.6). Catalysed by hydroxyacylglutathione hydrolase: tzn (110842675).
(R)-Lactaldehyde <=> Methylglyoxal. (R)-Lactaldehyde + NAD+ <=> Methylglyoxal + NADH + H+ (R02527, EC 1.1.1.79). Catalysed by glyoxylate/hydroxypyruvate reductase: 110862584.
(R)-S-Lactoylglutathione <=> Methylglyoxal. (R)-S-Lactoylglutathione <=> Glutathione + Methylglyoxal (R02530, EC 4.4.1.5). Catalysed by lactoylglutathione lyase: Glo1 (110845059).

[Other genes on the map]
110850675: fumarylacetoacetate hydrolase domain-containing protein 2-like [K29029; EC 5.3.2.2]

[Modules complete in this genome]
Pyruvate oxidation, pyruvate => acetyl-CoA (M00307)
